Organism: Eragrostis curvula
Source: MapMan bin assignment (PLAZA 5.0)

Genes assigned to this bin (3):
- EJB05_03236
- EJB05_03241
- EJB05_16762

MapMan bin: DNA damage response > homologous recombination repair (HR) > exonuclease (EXO1)
Identifier: 14.3.4
Parent bin: DNA damage response > homologous recombination repair (HR)
